Cell cycle organisation > cytokinesis > phragmoplast disassembly > NACK-PQR signalling pathway > MAP-kinase (NRK/MPK)
Cardamine hirsuta, MapMan bin assignment (PLAZA 5.0)

Identifier: 13.4.4.1.4
Parent bin: Cell cycle organisation > cytokinesis > phragmoplast disassembly > NACK-PQR signalling pathway

Genes assigned to this bin (7):
- CARHR255250
- CARHR007690
- CARHR149990
- CARHR141330
- CARHR138970
- CARHR248970
- CARHR000800
